Galactose metabolism in Xenorhabdus miraniensis

Class: Carbohydrate metabolism. Proteins placed by automatic annotation (unreviewed entries).

Member: UDP-glucose 4-epimerase (EC 5.1.3.2). Genes: Xmir_01129 (A0A2D0JTQ9)
  UDP-alpha-D-glucose = UDP-alpha-D-galactose [RHEA:22168]
